Organism: Homo sapiens

Predicted complexes listed under this subunit:
1. [this subunit], PEMT [hu.MAP2]
2. PRSS8, [this subunit] [hu.MAP3]
3. PRSS8, [this subunit], TMX4 [hu.MAP3]
4. PRSS8, [this subunit], SLC38A5 [hu.MAP3]
5. FUT3, [this subunit], TMX4, PEMT [hu.MAP2]

Subunit: IL27RA